Abscisic acid homeostasis

Organism: Arabidopsis halleri
Source: Plant Reactome R-AHA-9608520; GO: abscisic acid homeostasis (GO:1902265)

Inferred computationally, by protein orthology, from the curated rice pathway; names of forms and residue numbers follow that pathway's proteins.

Part of: Hormone signaling, transport, and metabolism
Contains the pathways:
- Abscisic acid biosynthesis

Genes (sub-pathways included) (9): g01401, g02089, g06799, g12022, g15155, g22585, g23688, g26187, g27351